Iron-sulfur cluster biosynthesis in Filimonas lacunae

Class: Cofactor biosynthesis. Proteins placed by automatic annotation (unreviewed entries).

Member: cysteine desulfurase (EC 2.8.1.7). Genes: iscS (SAMN05421788_101449, A0A173MNH4)
  (sulfur carrier)-H + L-cysteine = (sulfur carrier)-SH + L-alanine [RHEA:43892]
